A KEGG organism pathway
Organism: Ursus americanus (American black bear) (Eukaryotes > Animals > Mammals > Carnivora)
Derived from the reference map by orthology, which does not show that the pathway is active here.

[Interactions and regulation (reference wiring, genes placed by orthology)]
* BRAF activates MAP2K1/MAP2K2 by phosphorylation.
* MAP2K1/MAP2K2 activates MAPK3/MAPK1 by phosphorylation.
* MAPK3/MAPK1 induces expression of CCND1 and CDK4.
* EGF group (EGF, FGF1, FGF2, FGF17, FGF4, FGF3, FGF20, FGF6, FGF10, FGF18, FGF5, FGF9, FGF22, FGF16, FGF8, FGF7, FGF19, FGF21, FGF23, PDGFA, PDGFB, PDGFD, PDGFC, IGF1, HGF) activates EGFR group (EGFR, FGFR1, PDGFRA, IGF1R, PDGFRB, MET).
* EGFR group activates HRAS/KRAS/NRAS.
* HRAS/KRAS/NRAS activates BRAF/RAF1/ARAF and PIK3CD group (PIK3CD, PIK3CA, PIK3CB, PIK3R2, PIK3R3, PIK3R1).
* PIK3CD group activates AKT2/AKT3/AKT1 via Phosphatidylinositol-3,4,5-trisphosphate.
* AKT2/AKT3/AKT1 inhibits BAD.
* BRAF/RAF1/ARAF activates MAP2K1/MAP2K2 by phosphorylation.
* PTEN has lost its interaction with Phosphatidylinositol-3,4,5-trisphosphate.
* 123781143 [CDKN2A] has lost its interaction with MDM2.
* MDM2 inhibits TP53.
* TP53 induces expression of CDKN1A.
* CDKN1A inhibits the complex of CDK4/CDK6 + CCND1.
* The complex of CDK4/CDK6 + CCND1 phosphorylates RB1.
* NRAS activates BRAF/RAF1/ARAF and PIK3CD group.
* 123781143 [CDKN2A] has lost its interaction with the complex of CDK4/CDK6 + CCND1.
* TP53 has lost its interaction with CDKN1A, GADD45G/GADD45B/GADD45A, BAX, BAK1, DDB2 and POLK.
* E2F1/E2F2/E2F3 dissociates from RB1.

[Genes]
* PIK3CD (123779078): phosphatidylinositol 4,5-bisphosphate 3-kinase catalytic subunit delta isoform isoform X1 [K00922; EC 2.7.1.153]
* PIK3CA (123786407): phosphatidylinositol 4,5-bisphosphate 3-kinase catalytic subunit alpha isoform [K00922; EC 2.7.1.153]
* PIK3CB (123788422): phosphatidylinositol 4,5-bisphosphate 3-kinase catalytic subunit beta isoform isoform X1 [K00922; EC 2.7.1.153]
* PTEN (123795550): phosphatidylinositol 3,4,5-trisphosphate 3-phosphatase and dual-specificity protein phosphatase PTEN [K01110; EC 3.1.3.16, 3.1.3.48, 3.1.3.67]
* CDK4 (123787201): cyclin-dependent kinase 4 [K02089; EC 2.7.11.22]
* CDK6 (123789288): cyclin-dependent kinase 6 [K02091; EC 2.7.11.22]
* BAD (123778440): bcl2-associated agonist of cell death [K02158]
* BAX (123776228): apoptosis regulator BAX isoform X1 [K02159]
* PIK3R2 (123779926): phosphatidylinositol 3-kinase regulatory subunit beta [K02649]
* PIK3R3 (123793748): phosphatidylinositol 3-kinase regulatory subunit gamma isoform X1 [K02649]
* PIK3R1 (123800228): phosphatidylinositol 3-kinase regulatory subunit alpha isoform X1 [K02649]
* HRAS (123775506): GTPase HRas isoform X1 [K02833]
* POLK (123800189): DNA polymerase kappa isoform X1 [K03511; EC 2.7.7.7]
* EGF (123793362): LOW QUALITY PROTEIN: pro-epidermal growth factor [K04357]
* FGF17 (123777458): fibroblast growth factor 17 isoform X1 [K04358]
* FGF4 (123778359): LOW QUALITY PROTEIN: fibroblast growth factor 4 [K04358]
* FGF3 (123778371): fibroblast growth factor 3 [K04358]
* FGF20 (123780440): fibroblast growth factor 20 [K04358]
* FGF6 (123781579): fibroblast growth factor 6 isoform X1 [K04358]
* FGF10 (123785536): fibroblast growth factor 10 [K04358]
* FGF18 (123788636): fibroblast growth factor 18 [K04358]
* FGF5 (123789204): fibroblast growth factor 5 [K04358]
* FGF9 (123791977): fibroblast growth factor 9 [K04358]
* FGF22 (123794063): fibroblast growth factor 22 isoform X1 [K04358]
* FGF16 (123794868): fibroblast growth factor 16 [K04358]
* FGF8 (123795836): fibroblast growth factor 8 isoform X1 [K04358]
* FGF7 (123801808): fibroblast growth factor 7 isoform X1 [K04358]
* PDGFA (123802515): platelet-derived growth factor subunit A isoform X1 [K04359]
* EGFR (123786270): epidermal growth factor receptor isoform X1 [K04361; EC 2.7.10.1]
* FGFR1 (123780346): fibroblast growth factor receptor 1 isoform X1 [K04362; EC 2.7.10.1]
* PDGFRA (123804080): platelet-derived growth factor receptor alpha isoform X1 [K04363; EC 2.7.10.1]
* BRAF (123788872): serine/threonine-protein kinase B-raf isoform X1 [K04365; EC 2.7.11.1]
* RAF1 (123802053): RAF proto-oncogene serine/threonine-protein kinase isoform X1 [K04366; EC 2.7.11.1]
* MAP2K1 (123800861): dual specificity mitogen-activated protein kinase kinase 1 isoform X1 [K04368; EC 2.7.12.2]
* MAP2K2 (123796818): dual specificity mitogen-activated protein kinase kinase 2 [K04369; EC 2.7.12.2]
* MAPK3 (123784602): mitogen-activated protein kinase 3 [K04371; EC 2.7.11.24]
* MAPK1 (123795639): mitogen-activated protein kinase 1 [K04371; EC 2.7.11.24]
* GADD45G (123776460): growth arrest and DNA damage-inducible protein GADD45 gamma [K04402]
* GADD45B (123793985): growth arrest and DNA damage-inducible protein GADD45 beta [K04402]
* GADD45A (123795328): growth arrest and DNA damage-inducible protein GADD45 alpha [K04402]
* TP53 (123792132): cellular tumor antigen p53 [K04451]
* AKT2 (123784096): RAC-beta serine/threonine-protein kinase isoform X1 [K04456; EC 2.7.11.1]
* AKT3 (123791373): RAC-gamma serine/threonine-protein kinase isoform X1 [K04456; EC 2.7.11.1]
* AKT1 (123793473): RAC-alpha serine/threonine-protein kinase isoform X1 [K04456; EC 2.7.11.1]
* CCND1 (123778441): G1/S-specific cyclin-D1 [K04503]
* IGF1R (123790797): insulin-like growth factor 1 receptor isoform X1 [K05087; EC 2.7.10.1]
* PDGFRB (123803639): LOW QUALITY PROTEIN: platelet-derived growth factor receptor beta [K05089; EC 2.7.10.1]
* MET (123789034): hepatocyte growth factor receptor isoform X1 [K05099; EC 2.7.10.1]
* PDGFD (123792511): platelet-derived growth factor D isoform X1 [K05450]
* PDGFC (123793193): platelet-derived growth factor C isoform X1 [K05450]
* IGF1 (123780774): insulin-like growth factor I isoform X1 [K05459]
* HGF (123789349): hepatocyte growth factor isoform X1 [K05460]
* 123776641: LOW QUALITY PROTEIN: cadherin-1-like [K05689]
* CDH1 (123803436): cadherin-1 [K05689]
* RB1 (123791847): retinoblastoma-associated protein [K06618]
* E2F3 (123791040): LOW QUALITY PROTEIN: transcription factor E2F3 [K06620]
* 123781143: cyclin-dependent kinase inhibitor 2A [K06621]
* CDKN1A (123779575): cyclin-dependent kinase inhibitor 1 [K06625]
* MDM2 (123787146): E3 ubiquitin-protein ligase Mdm2 isoform X1 [K06643; EC 2.3.2.27]
* KRAS (123801699): GTPase KRas isoform X1 [K07827]
* NRAS (123795037): GTPase NRas [K07828]
* ARAF (123786515): serine/threonine-protein kinase A-Raf [K08845; EC 2.7.11.1]
* E2F2 (123782351): transcription factor E2F2 [K09389]
* MITF (123799137): microphthalmia-associated transcription factor isoform X1 [K09455]
* DDB2 (123785020): DNA damage-binding protein 2 isoform X1 [K10140]
* BAK1 (123790912): bcl-2 homologous antagonist/killer [K14021]
* PDGFB (123780665): platelet-derived growth factor subunit B isoform X1 [K17386]
* E2F1 (123798360): transcription factor E2F1 [K17454]
* FGF1 (123790206): fibroblast growth factor 1 isoform X1 [K18496]
* FGF2 (123793143): LOW QUALITY PROTEIN: fibroblast growth factor 2 [K18497]
* FGF23 (123781630): fibroblast growth factor 23 [K22428]
* FGF21 (123776278): fibroblast growth factor 21 [K22429]
* FGF19 (123778372): fibroblast growth factor 19 [K22603]

The pathway described above: Melanoma - Ursus americanus (American black bear)
KEGG pathway uar05218
Class: Human Diseases > Cancer: specific types
